A KEGG organism pathway
Organism: Prevotella fusca (Prokaryotes > Bacteria > Bacteroidota > Prevotella)
Derived from the reference map by orthology, which does not show that the pathway is active here.

Reactions
- Digalactosylceramide => Galactosylceramide. Digalactosylceramide + H2O <=> Galactosylceramide + D-Galactose (R04019, EC 3.2.1.22). Catalysed by alpha-galactosidase: ADJ77_07260, ADJ77_05440.
- Lactosylceramide => Glucosylceramide. Lactosylceramide + H2O <=> Glucosylceramide + D-Galactose (R03355, EC 3.2.1.23). Catalysed by beta-galactosidase: ADJ77_06570, ADJ77_07925, ADJ77_12835, ADJ77_11640, ADJ77_01075.
- Gangliotriaosylceramide-II3 sulfate => Lactosylceramide sulfate. Gangliotriaosylceramide-II3 sulfate + H2O <=> Lactosylceramide sulfate + N-Acetyl-D-galactosamine (R12963, EC 3.2.1.52). Catalysed by hexosaminidase: ADJ77_10345, ADJ77_04110, ADJ77_12825.
- GM4 => Galactosylceramide. Galactosylceramide + N-Acetylneuraminate <=> GM4 + H2O (R04018, EC 3.2.1.18). Catalysed by sialidase-1: ADJ77_07960.
- Globoside => alpha-D-Galactosyl-(1->4)-beta-D-galactosyl-(1->4)-beta-D-glucosyl-(1<->1)-ceramide. alpha-D-Galactosyl-(1->4)-beta-D-galactosyl-(1->4)-beta-D-glucosyl-(1<->1)-ceramide + N-Acetyl-D-galactosamine <=> Globoside + H2O (R04184, EC 3.2.1.52). Catalysed by hexosaminidase: ADJ77_10345, ADJ77_04110, ADJ77_12825.
- alpha-D-Galactosyl-(1->4)-beta-D-galactosyl-(1->4)-beta-D-glucosyl-(1<->1)-ceramide => Lactosylceramide. alpha-D-Galactosyl-(1->4)-beta-D-galactosyl-(1->4)-beta-D-glucosyl-(1<->1)-ceramide + H2O <=> D-Galactose + Lactosylceramide (R03618, EC 3.2.1.22). Catalysed by alpha-galactosidase: ADJ77_07260, ADJ77_05440.
- N-Acetyl-D-galactosaminyl-(N-acetylneuraminyl)-D-galactosyl-D-glucosylceramide => GM3. N-Acetyl-D-galactosaminyl-(N-acetylneuraminyl)-D-galactosyl-D-glucosylceramide + H2O <=> GM3 + N-Acetyl-D-galactosamine (R04586, EC 3.2.1.52). Catalysed by hexosaminidase: ADJ77_10345, ADJ77_04110, ADJ77_12825.
- GM3 => Lactosylceramide. Lactosylceramide + N-Acetylneuraminate <=> GM3 + H2O (R03491, EC 3.2.1.18). Catalysed by sialidase-1: ADJ77_07960.
- GA2 => Lactosylceramide. GA2 + H2O <=> Lactosylceramide + N-Acetyl-D-galactosamine (R03492, EC 3.2.1.52). Catalysed by hexosaminidase: ADJ77_10345, ADJ77_04110, ADJ77_12825.

This pathway is Sphingolipid metabolism - Prevotella fusca.
KEGG pathway pfus00600
Class: Metabolism > Lipid metabolism
